# Protein export - Pseudomonas stagnisoli
KEGG pathway pstp03060
Organism: Pseudomonas stagnisoli (Prokaryotes > Bacteria > other Gammaproteobacteria > Pseudomonas)
Genes are placed on KEGG's reference pathway by orthology. The organism may not use every step.
Only part of this genome's gene assignments is listed here.
Class: Genetic Information Processing > Folding, sorting and degradation

The protein export is the active transport of proteins from the cytoplasm to the exterior of the cell, or to the periplasmic compartment in Gram-negative bacteria. The sec dependent pathway is the general protein export system that transports newly synthesized proteins into or across the cell membrane. The translocation channel is formed from a conserved trimeric membrane protein complex, called the Sec61/SecY complex. The twin-arginine translocation (Tat) pathway is another protein transport system that transports folded proteins in bacteria, archaea, and chloroplasts. Many Tat systems comprise three functionally different membrane proteins, TatA, TatB, and TatC, but TatA and TatE seem to have overlapping functions, with TatA having by far the more important role.

## Genes
* ffs (ACOAPY_12075): signal recognition particle 4.5S RNA [K01983]
* secE (ACOAPY_03330): preprotein translocase subunit SecE [K03073]
* secF (ACOAPY_05320): preprotein translocase subunit SecF [K03074]
* secG (ACOAPY_04985): preprotein translocase subunit SecG [K03075]
* yajC (ACOAPY_05310): preprotein translocase subunit YajC [K03210]
